Organism: Myxococcus xanthus DK 1622, genome GCF_000012685.1 (Myxococcota); 4 of 24 orthologous groups of one pathway present.

- CysG, Uroporphyrinogen-III C-methyltransferase (COG0007; EC 2.1.1.107): MXAN_RS11300 (WP_011552413.1, 266 aa)
- CobL, Precorrin-6B methylase 2 (COG2242; EC 2.1.1.132): MXAN_RS12595 (WP_011552675.1, 262 aa)
- CobT2, Cobalamin biosynthesis cobaltochelatase CobT subunit (COG4547; EC 6.6.1.2): MXAN_RS10885 (WP_262418020.1, 635 aa), MXAN_RS39150 (WP_262417998.1, 372 aa)
- PduO, Cob(II)alamin adenosyltransferase (COG2096; EC 2.5.1.17): MXAN_RS28815 (WP_011555892.1, 186 aa)
Not found in this genome: CobF (COG2243), CobJ (COG1010), CobM (COG2875), CobK (COG2099), CobL (COG2241), CobH (COG2082), CobB (COG1797), CobN (COG1429), BtuR (COG2109), CobQ (COG1492), CbiB (COG1270), CobY (COG2266), CobU (COG2087), CobS (COG0368), CbiK (COG4822), SirB (COG2138), CbiG (COG2073), CbiD (COG1903), CobT (COG2038), CbiZ (COG1865)

Pathway or system: Cobalamine/B12 biosynthesis.
